C21-steroid hormone metabolism in Heliornis fulica

Class: Lipid metabolism. Proteins placed by automatic annotation (unreviewed entries).

Member: cholesterol monooxygenase (side-chain-cleaving) (EC 1.14.15.6). Genes: Cyp11a1_0 (HELFUL_R06022, A0A7L2AC59), Cyp11a1_1 (HELFUL_R14641, A0A7L2AFC2)
  6 reduced [adrenodoxin] + cholesterol + 3 O2 + 6 H(+) = 4-methylpentanal + pregnenolone + 6 oxidized [adrenodoxin] + 4 H2O [RHEA:35739]
